One subsystem of EMBL GEMs Crocinitomix catalasitica ATCC 23190, a genome-scale metabolic model of Crocinitomix catalasitica ATCC 23190: 4 reactions and 4 genes.
The model file names no subsystems; reactions are grouped by the subsystem or pathway that their identifiers have in BiGG, VMH, KEGG or MetaCyc, so a group may be only a fragment of its pathway.

1. L-alanine dehydrogenase, EC 1.4.1.1
   L-Alanine + H2O + NAD+ -> H+ + NADH + Ammonium + Pyruvate  (cytosol)
   Genes: WP_027420644.1

2. Phenylacetate-CoA ligase (indoleacetate)
   ATP + CoA + Indole 3 acetate -> AMP + Diphosphate + S-2-(indol-3-yl)acetyl-CoA  (cytosol)
   Genes: WP_027418594.1

3. PUTA3, EC 1.2.1.88
   L-Glutamate 5-semialdehyde + H2O + NAD+ -> L-Glutamate + 2 H+ + NADH  (cytosol)
   Genes: WP_027418318.1

4. Ornithine transacetylase, EC 2.3.1.35
   N2-Acetyl-L-ornithine + L-Glutamate <-> N-Acetyl-L-glutamate + Ornithine  (cytosol)
   Genes: WP_027419343.1

Subsystem: Amino Acid Metabolism